Organism: Micromonospora robiginosa. Proteins placed by automatic annotation (unreviewed entries).

Member: thymidylate synthase (FAD) (EC 2.1.1.148). Genes: thyX (H1D33_14320, A0A7L6BEL0)
  dUMP + (6R)-5,10-methylene-5,6,7,8-tetrahydrofolate + NADPH + H(+) = dTMP + (6S)-5,6,7,8-tetrahydrofolate + NADP(+) [RHEA:29043]

Pathway: dTTP biosynthesis (pyrimidine metabolism) in Micromonospora robiginosa.
